Cell Envelope Biosynthesis in Pseudomonas yangmingensis DSM 24213
Subsystem of EMBL GEMs Pseudomonas yangmingensis DSM 24213, a genome-scale metabolic model of Pseudomonas yangmingensis DSM 24213. It holds 104 reactions and 40 genes.
The model file names no subsystems; reactions are grouped by the subsystem or pathway that their identifiers have in BiGG, VMH, KEGG or MetaCyc, so a group may be only a fragment of its pathway.

1. 3-oxoacyl-[acyl-carrier-protein] reductase (n-C4:0) (3OAR40), EC 1.1.1.100
   Acetoacetyl-ACP + H+ + Nicotinamide adenine dinucleotide phosphate - reduced <-> (3R)-3-Hydroxyacyl-[acyl-carrier protein] + Nicotinamide adenine dinucleotide phosphate  (cytosol)
   Genes: WP_093471869.1 or WP_093472034.1 or WP_093473521.1 or WP_093473976.1 or WP_093475987.1 or WP_093476139.1

2. 3-hydroxyacyl-[acyl-carrier-protein] dehydratase (n-C4:0) (3HAD40), EC 4.2.1.58
   (3R)-3-Hydroxyacyl-[acyl-carrier protein] -> But-2-enoyl-[acyl-carrier protein] + H2O  (cytosol)
   Genes: WP_093473378.1 or WP_093473863.1

3. Enoyl-[acyl-carrier-protein] reductase (NADH) (n-C4:0) (EAR40x), EC 2.3.1.-
   But-2-enoyl-[acyl-carrier protein] + H+ + Nicotinamide adenine dinucleotide - reduced -> Butyryl-ACP (n-C4:0ACP) + Nicotinamide adenine dinucleotide  (cytosol)
   Genes: WP_093475310.1 or WP_093476071.1

4. 3-oxoacyl-[acyl-carrier-protein] synthase (n-C6:0) (3OAS60), EC 2.3.1.86
   Butyryl-ACP (n-C4:0ACP) + H+ + Malonyl-[acyl-carrier protein] -> 3-Oxohexanoyl-[acyl-carrier protein] + Acyl carrier protein + CO2  (cytosol)
   Genes: WP_093473861.1 or WP_093473982.1 or WP_093475399.1

5. 3-oxoacyl-[acyl-carrier-protein] reductase (n-C6:0) (3OAR60), EC 2.3.1.86
   3-Oxohexanoyl-[acyl-carrier protein] + H+ + Nicotinamide adenine dinucleotide phosphate - reduced <-> (R)-3-Hydroxyhexanoyl-[acyl-carrier protein] + Nicotinamide adenine dinucleotide phosphate  (cytosol)
   Genes: WP_093471869.1 or WP_093472034.1 or WP_093473521.1 or WP_093473976.1 or WP_093475987.1 or WP_093476139.1

6. 3-hydroxyacyl-[acyl-carrier-protein] dehydratase (n-C6:0) (3HAD60), EC 4.2.1.59
   (R)-3-Hydroxyhexanoyl-[acyl-carrier protein] -> H2O + Trans-Hex-2-enoyl-[acyl-carrier protein]  (cytosol)
   Genes: WP_093473378.1 or WP_093473863.1

7. Enoyl-[acyl-carrier-protein] reductase (NADH) (n-C6:0) (EAR60x), EC 2.3.1.-
   H+ + Nicotinamide adenine dinucleotide - reduced + Trans-Hex-2-enoyl-[acyl-carrier protein] -> Hexanoyl-ACP (n-C6:0ACP) + Nicotinamide adenine dinucleotide  (cytosol)
   Genes: WP_093475310.1 or WP_093476071.1

8. 3-oxoacyl-[acyl-carrier-protein] synthase (n-C8:0) (3OAS80), EC 2.3.1.86
   H+ + Hexanoyl-ACP (n-C6:0ACP) + Malonyl-[acyl-carrier protein] -> 3-Oxooctanoyl-[acyl-carrier protein] + Acyl carrier protein + CO2  (cytosol)
   Genes: WP_093473861.1 or WP_093473982.1 or WP_093475399.1

9. 3-oxoacyl-[acyl-carrier-protein] reductase (n-C8:0) (3OAR80), EC 2.3.1.86
   3-Oxooctanoyl-[acyl-carrier protein] + H+ + Nicotinamide adenine dinucleotide phosphate - reduced <-> (R)-3-Hydroxyoctanoyl-[acyl-carrier protein] + Nicotinamide adenine dinucleotide phosphate  (cytosol)
   Genes: WP_093471869.1 or WP_093472034.1 or WP_093473521.1 or WP_093473976.1 or WP_093475987.1 or WP_093476139.1

10. 3-hydroxyacyl-[acyl-carrier-protein] dehydratase (n-C8:0) (3HAD80), EC 4.2.1.59
   (R)-3-Hydroxyoctanoyl-[acyl-carrier protein] -> H2O + Trans-Oct-2-enoyl-[acyl-carrier protein]  (cytosol)
   Genes: WP_093473378.1 or WP_093473863.1

11. Enoyl-[acyl-carrier-protein] reductase (NADH) (n-C8:0) (EAR80x), EC 2.3.1.-
   H+ + Nicotinamide adenine dinucleotide - reduced + Trans-Oct-2-enoyl-[acyl-carrier protein] -> Nicotinamide adenine dinucleotide + Octanoyl-ACP (n-C8:0ACP)  (cytosol)
   Genes: WP_093475310.1 or WP_093476071.1

12. 3-oxoacyl-[acyl-carrier-protein] synthase (n-C10:0) (3OAS100), EC 2.3.1.86
   H+ + Malonyl-[acyl-carrier protein] + Octanoyl-ACP (n-C8:0ACP) -> 3-Oxodecanoyl-[acyl-carrier protein] + Acyl carrier protein + CO2  (cytosol)
   Genes: WP_093473861.1 or WP_093473982.1 or WP_093475399.1

13. 3-oxoacyl-[acyl-carrier-protein] reductase (n-C10:0) (3OAR100), EC 2.3.1.86
   3-Oxodecanoyl-[acyl-carrier protein] + H+ + Nicotinamide adenine dinucleotide phosphate - reduced <-> (R)-3-Hydroxydecanoyl-[acyl-carrier protein] + Nicotinamide adenine dinucleotide phosphate  (cytosol)
   Genes: WP_093471869.1 or WP_093472034.1 or WP_093473521.1 or WP_093473976.1 or WP_093475987.1 or WP_093476139.1

14. 3-hydroxyacyl-[acyl-carrier-protein] dehydratase (n-C10:0) (3HAD100), EC 4.2.1.59
   (R)-3-Hydroxydecanoyl-[acyl-carrier protein] -> H2O + Trans-Dec-2-enoyl-[acyl-carrier protein]  (cytosol)
   Genes: WP_093473378.1 or WP_093473863.1

15. Enoyl-[acyl-carrier-protein] reductase (NADH) (n-C10:0) (EAR100x), EC 2.3.1.-
   H+ + Nicotinamide adenine dinucleotide - reduced + Trans-Dec-2-enoyl-[acyl-carrier protein] -> Decanoyl-ACP (n-C10:0ACP) + Nicotinamide adenine dinucleotide  (cytosol)
   Genes: WP_093475310.1 or WP_093476071.1

16. 3-oxoacyl-[acyl-carrier-protein] synthase (n-C12:0) (3OAS120), EC 2.3.1.86
   Decanoyl-ACP (n-C10:0ACP) + H+ + Malonyl-[acyl-carrier protein] -> 3-Oxododecanoyl-[acyl-carrier protein] + Acyl carrier protein + CO2  (cytosol)
   Genes: WP_093473861.1 or WP_093473982.1 or WP_093475399.1

17. 3-oxoacyl-[acyl-carrier-protein] reductase (n-C12:0) (3OAR120), EC 2.3.1.86
   3-Oxododecanoyl-[acyl-carrier protein] + H+ + Nicotinamide adenine dinucleotide phosphate - reduced <-> (R)-3-Hydroxydodecanoyl-[acyl-carrier protein] + Nicotinamide adenine dinucleotide phosphate  (cytosol)
   Genes: WP_093471869.1 or WP_093472034.1 or WP_093473521.1 or WP_093473976.1 or WP_093475987.1 or WP_093476139.1

18. 3-hydroxyacyl-[acyl-carrier-protein] dehydratase (n-C12:0) (3HAD120), EC 4.2.1.59
   (R)-3-Hydroxydodecanoyl-[acyl-carrier protein] -> H2O + Trans-Dodec-2-enoyl-[acyl-carrier protein]  (cytosol)
   Genes: WP_093473378.1 or WP_093473863.1

19. Enoyl-[acyl-carrier-protein] reductase (NADH) (n-C12:0) (EAR120x), EC 2.3.1.-
   H+ + Nicotinamide adenine dinucleotide - reduced + Trans-Dodec-2-enoyl-[acyl-carrier protein] -> Dodecanoyl-ACP (n-C12:0ACP) + Nicotinamide adenine dinucleotide  (cytosol)
   Genes: WP_093475310.1 or WP_093476071.1

20. 3-oxoacyl-[acyl-carrier-protein] synthase (n-C14:0) (3OAS140), EC 2.3.1.86
   Dodecanoyl-ACP (n-C12:0ACP) + H+ + Malonyl-[acyl-carrier protein] -> 3-Oxotetradecanoyl-[acyl-carrier protein] + Acyl carrier protein + CO2  (cytosol)
   Genes: WP_093473861.1 or WP_093473982.1 or WP_093475399.1

21. 3-oxoacyl-[acyl-carrier-protein] reductase (n-C14:0) (3OAR140), EC 2.3.1.86
   3-Oxotetradecanoyl-[acyl-carrier protein] + H+ + Nicotinamide adenine dinucleotide phosphate - reduced <-> (R)-3-Hydroxytetradecanoyl-[acyl-carrier protein] + Nicotinamide adenine dinucleotide phosphate  (cytosol)
   Genes: WP_093471869.1 or WP_093472034.1 or WP_093473521.1 or WP_093473976.1 or WP_093475987.1 or WP_093476139.1

22. 3-hydroxyacyl-[acyl-carrier-protein] dehydratase (n-C14:0) (3HAD140), EC 4.2.1.59
   (R)-3-Hydroxytetradecanoyl-[acyl-carrier protein] -> H2O + Trans-Tetradec-2-enoyl-[acyl-carrier protein]  (cytosol)
   Genes: WP_093473378.1 or WP_093473863.1

23. Enoyl-[acyl-carrier-protein] reductase (NADH) (n-C14:0) (EAR140x), EC 2.3.1.-
   H+ + Nicotinamide adenine dinucleotide - reduced + Trans-Tetradec-2-enoyl-[acyl-carrier protein] -> Myristoyl-ACP (n-C14:0ACP) + Nicotinamide adenine dinucleotide  (cytosol)
   Genes: WP_093475310.1 or WP_093476071.1

24. 3-oxoacyl-[acyl-carrier-protein] synthase (n-C16:0) (3OAS160), EC 2.3.1.86
   H+ + Malonyl-[acyl-carrier protein] + Myristoyl-ACP (n-C14:0ACP) -> 3-Oxohexadecanoyl-[acyl-carrier protein] + Acyl carrier protein + CO2  (cytosol)
   Genes: WP_093473861.1 or WP_093473982.1 or WP_093475399.1

25. 3-oxoacyl-[acyl-carrier-protein] reductase (n-C16:0) (3OAR160), EC 2.3.1.86
   3-Oxohexadecanoyl-[acyl-carrier protein] + H+ + Nicotinamide adenine dinucleotide phosphate - reduced <-> R-3-hydroxypalmitoyl-[acyl-carrier protein] + Nicotinamide adenine dinucleotide phosphate  (cytosol)
   Genes: WP_093471869.1 or WP_093472034.1 or WP_093473521.1 or WP_093473976.1 or WP_093475987.1 or WP_093476139.1

26. 3-hydroxyacyl-[acyl-carrier-protein] dehydratase (n-C16:0) (3HAD160), EC 4.2.1.59
   R-3-hydroxypalmitoyl-[acyl-carrier protein] -> H2O + Trans-Hexadec-2-enoyl-[acyl-carrier protein]  (cytosol)
   Genes: WP_093473378.1 or WP_093473863.1

27. Enoyl-[acyl-carrier-protein] reductase (NADH) (n-C16:0) (EAR160x), EC 1.3.1.9
   H+ + Nicotinamide adenine dinucleotide - reduced + Trans-Hexadec-2-enoyl-[acyl-carrier protein] -> Nicotinamide adenine dinucleotide + Palmitoyl-ACP (n-C16:0ACP)  (cytosol)
   Genes: WP_093475310.1 or WP_093476071.1

28. 3-oxoacyl-[acyl-carrier-protein] synthase (n-C18:0) (3OAS180), EC 2.3.1.41
   H+ + Malonyl-[acyl-carrier protein] + Palmitoyl-ACP (n-C16:0ACP) -> 3-Oxooctadecanoyl-[acyl-carrier protein] + Acyl carrier protein + CO2  (cytosol)
   Genes: WP_093473861.1 or WP_093475399.1

29. 3-oxoacyl-[acyl-carrier-protein] reductase (n-C18:0) (3OAR180), EC 1.1.1.100
   3-Oxooctadecanoyl-[acyl-carrier protein] + H+ + Nicotinamide adenine dinucleotide phosphate - reduced <-> (R)-3-Hydroxyoctadecanoyl-[acyl-carrier protein] + Nicotinamide adenine dinucleotide phosphate  (cytosol)
   Genes: WP_093471869.1 or WP_093472034.1 or WP_093473521.1 or WP_093473976.1 or WP_093475987.1 or WP_093476139.1

30. 3-hydroxyacyl-[acyl-carrier-protein] dehydratase (n-C18:0) (3HAD180), EC 4.2.1.61
   (R)-3-Hydroxyoctadecanoyl-[acyl-carrier protein] -> H2O + Trans-octadec-2-enoyl-[acyl-carrier protein]  (cytosol)
   Genes: WP_093473378.1 or WP_093473863.1

31. Enoyl-[acyl-carrier-protein] reductase (NADH) (n-C18:0) (EAR180x), EC 1.3.1.9
   H+ + Nicotinamide adenine dinucleotide - reduced + Trans-octadec-2-enoyl-[acyl-carrier protein] -> Nicotinamide adenine dinucleotide + Octadecanoyl-ACP (n-C18:0ACP)  (cytosol)
   Genes: WP_093475310.1 or WP_093476071.1

32. Enoyl-[acyl-carrier-protein] reductase (NADPH) (n-C18:0) (EAR180y), EC 1.3.1.10
   H+ + Nicotinamide adenine dinucleotide phosphate - reduced + Trans-octadec-2-enoyl-[acyl-carrier protein] -> Nicotinamide adenine dinucleotide phosphate + Octadecanoyl-ACP (n-C18:0ACP)  (cytosol)
   Genes: WP_093475310.1

33. Acyl-[acyl-carrier-protein] synthetase  (n-C12:0) (AACPS7), EC 6.2.1.
   Acyl carrier protein + ATP + Dodecanoate (n-C12:0) -> AMP + Dodecanoyl-ACP (n-C12:0ACP) + Diphosphate  (cytosol)

34. Acyl-[acyl-carrier-protein] synthetase  (n-C10:0) (AACPS8), EC 6.2.1.20
   Acyl carrier protein + ATP + Decanoate (n-C10:0) -> AMP + Decanoyl-ACP (n-C10:0ACP) + Diphosphate  (cytosol)

35. Acyl-[acyl-carrier-protein] synthetase  (n-C8:0) (AACPS9), EC 6.2.1.
   Acyl carrier protein + ATP + Octanoate (n-C8:0) -> AMP + Octanoyl-ACP (n-C8:0ACP) + Diphosphate  (cytosol)

36. Enoyl-[acyl-carrier-protein] reductase (NADPH) (n-C16:0) (EAR160y), EC 1.3.1.10
   H+ + Nicotinamide adenine dinucleotide phosphate - reduced + Trans-Hexadec-2-enoyl-[acyl-carrier protein] -> Nicotinamide adenine dinucleotide phosphate + Palmitoyl-ACP (n-C16:0ACP)  (cytosol)
   Genes: WP_093475310.1

37. Enoyl-[acyl-carrier-protein] reductase (NADPH) (n-C14:0) (EAR140y), EC 2.3.1.86
   H+ + Nicotinamide adenine dinucleotide phosphate - reduced + Trans-Tetradec-2-enoyl-[acyl-carrier protein] -> Myristoyl-ACP (n-C14:0ACP) + Nicotinamide adenine dinucleotide phosphate  (cytosol)
   Genes: WP_093475310.1

38. Enoyl-[acyl-carrier-protein] reductase (NADPH) (n-C12:0) (EAR120y), EC 2.3.1.86
   H+ + Nicotinamide adenine dinucleotide phosphate - reduced + Trans-Dodec-2-enoyl-[acyl-carrier protein] -> Dodecanoyl-ACP (n-C12:0ACP) + Nicotinamide adenine dinucleotide phosphate  (cytosol)
   Genes: WP_093475310.1

39. Enoyl-[acyl-carrier-protein] reductase (NADPH) (n-C10:0) (EAR100y), EC 2.3.1.86
   H+ + Nicotinamide adenine dinucleotide phosphate - reduced + Trans-Dec-2-enoyl-[acyl-carrier protein] -> Decanoyl-ACP (n-C10:0ACP) + Nicotinamide adenine dinucleotide phosphate  (cytosol)
   Genes: WP_093475310.1

40. Trans-2-decenoyl-ACP isomerase (T2DECAI)
   Trans-Dec-2-enoyl-[acyl-carrier protein] <-> Cis-dec-3-enoyl-[acyl-carrier protein] (n-C10:1)  (cytosol)
   Genes: WP_093473863.1

41. 3-oxoacyl-[acyl-carrier-protein] synthase (n-C12:1) (3OAS121), EC 2.3.1.41
   Cis-dec-3-enoyl-[acyl-carrier protein] (n-C10:1) + H+ + Malonyl-[acyl-carrier protein] -> 3-oxo-cis-dodec-5-enoyl-[acyl-carrier protein] + Acyl carrier protein + CO2  (cytosol)
   Genes: WP_093473861.1 or WP_093475399.1

42. 3-oxoacyl-[acyl-carrier-protein] reductase (n-C12:1) (3OAR121), EC 1.1.1.100
   3-oxo-cis-dodec-5-enoyl-[acyl-carrier protein] + H+ + Nicotinamide adenine dinucleotide phosphate - reduced -> (R)-3-hydroxy-cis-dodec-5-enoyl-[acyl-carrier protein] + Nicotinamide adenine dinucleotide phosphate  (cytosol)
   Genes: WP_093471869.1 or WP_093472034.1 or WP_093473521.1 or WP_093473976.1 or WP_093475987.1 or WP_093476139.1

43. 3-hydroxyacyl-[acyl-carrier-protein] dehydratase (n-C12:1) (3HAD121), EC 4.2.1.61
   (R)-3-hydroxy-cis-dodec-5-enoyl-[acyl-carrier protein] -> H2O + Trans-3-cis-5-dodecenoyl-[acyl-carrier protein]  (cytosol)
   Genes: WP_093473378.1 or WP_093473863.1

44. Enoyl-[acyl-carrier-protein] reductase (NADH) (n-C12:1) (EAR121x), EC 1.3.1.9
   H+ + Nicotinamide adenine dinucleotide - reduced + Trans-3-cis-5-dodecenoyl-[acyl-carrier protein] -> Cis-dodec-5-enoyl-[acyl-carrier protein] (n-C12:1) + Nicotinamide adenine dinucleotide  (cytosol)
   Genes: WP_093475310.1 or WP_093476071.1

45. 3-oxoacyl-[acyl-carrier-protein] synthase (n-C14:1) (3OAS141), EC 2.3.1.41
   Cis-dodec-5-enoyl-[acyl-carrier protein] (n-C12:1) + H+ + Malonyl-[acyl-carrier protein] -> 3-oxo-cis-myristol-7-eoyl-[acyl-carrier protein] + Acyl carrier protein + CO2  (cytosol)
   Genes: WP_093473861.1 or WP_093475399.1

46. 3-oxoacyl-[acyl-carrier-protein] reductase (n-C14:1) (3OAR141), EC 1.1.1.100
   3-oxo-cis-myristol-7-eoyl-[acyl-carrier protein] + H+ + Nicotinamide adenine dinucleotide phosphate - reduced -> (R)-3-hydroxy-cis-myristol-7-eoyl-[acyl-carrier protein] + Nicotinamide adenine dinucleotide phosphate  (cytosol)
   Genes: WP_093471869.1 or WP_093472034.1 or WP_093473521.1 or WP_093473976.1 or WP_093475987.1 or WP_093476139.1

47. 3-hydroxyacyl-[acyl-carrier-protein] dehydratase (n-C14:1) (3HAD141), EC 4.2.1.61
   (R)-3-hydroxy-cis-myristol-7-eoyl-[acyl-carrier protein] -> H2O + Trans-3-cis-7-myristoleoyl-[acyl-carrier protein]  (cytosol)
   Genes: WP_093473378.1 or WP_093473863.1

48. Enoyl-[acyl-carrier-protein] reductase (NADH) (n-C14:1) (EAR141x), EC 1.3.1.9
   H+ + Nicotinamide adenine dinucleotide - reduced + Trans-3-cis-7-myristoleoyl-[acyl-carrier protein] -> Nicotinamide adenine dinucleotide + Cis-tetradec-7-enoyl-[acyl-carrier protein] (n-C14:1)  (cytosol)
   Genes: WP_093475310.1 or WP_093476071.1

49. 3-oxoacyl-[acyl-carrier-protein] synthase (n-C16:1) (3OAS161), EC 2.3.1.41
   H+ + Malonyl-[acyl-carrier protein] + Cis-tetradec-7-enoyl-[acyl-carrier protein] (n-C14:1) -> 3-oxo-cis-palm-9-eoyl-[acyl-carrier protein] + Acyl carrier protein + CO2  (cytosol)
   Genes: WP_093473861.1 or WP_093475399.1

50. 3-oxoacyl-[acyl-carrier-protein] reductase (n-C16:1) (3OAR161), EC 1.1.1.100
   3-oxo-cis-palm-9-eoyl-[acyl-carrier protein] + H+ + Nicotinamide adenine dinucleotide phosphate - reduced -> (R)-3-hydroxy-cis-palm-9-eoyl-[acyl-carrier protein] + Nicotinamide adenine dinucleotide phosphate  (cytosol)
   Genes: WP_093471869.1 or WP_093472034.1 or WP_093473521.1 or WP_093473976.1 or WP_093475987.1 or WP_093476139.1

51. 3-hydroxyacyl-[acyl-carrier-protein] dehydratase (n-C16:1) (3HAD161), EC 4.2.1.61
   (R)-3-hydroxy-cis-palm-9-eoyl-[acyl-carrier protein] -> H2O + Trans-3-cis-9-palmitoleoyl-[acyl-carrier protein]  (cytosol)
   Genes: WP_093473378.1 or WP_093473863.1

52. Enoyl-[acyl-carrier-protein] reductase (NADH) (n-C16:1) (EAR161x), EC 1.3.1.9
   H+ + Nicotinamide adenine dinucleotide - reduced + Trans-3-cis-9-palmitoleoyl-[acyl-carrier protein] -> Cis-hexadec-9-enoyl-[acyl-carrier protein] (n-C16:1) + Nicotinamide adenine dinucleotide  (cytosol)
   Genes: WP_093475310.1 or WP_093476071.1

53. 3-oxoacyl-[acyl-carrier-protein] synthase (n-C18:1) (3OAS181), EC 2.3.1.179
   H+ + Cis-hexadec-9-enoyl-[acyl-carrier protein] (n-C16:1) + Malonyl-[acyl-carrier protein] -> 3-oxo-cis-vacc-11-enoyl-[acyl-carrier protein] + Acyl carrier protein + CO2  (cytosol)
   Genes: WP_093473861.1 or WP_093475399.1

54. 3-oxoacyl-[acyl-carrier-protein] reductase (n-C18:1) (3OAR181), EC 1.1.1.100
   3-oxo-cis-vacc-11-enoyl-[acyl-carrier protein] + H+ + Nicotinamide adenine dinucleotide phosphate - reduced -> (R)-3-hydroxy-cis-vacc-11-enoyl-[acyl-carrier protein] + Nicotinamide adenine dinucleotide phosphate  (cytosol)
   Genes: WP_093471869.1 or WP_093472034.1 or WP_093473521.1 or WP_093473976.1 or WP_093475987.1 or WP_093476139.1

55. 3-hydroxyacyl-[acyl-carrier-protein] dehydratase (n-C18:1) (3HAD181), EC 4.2.1.61
   (R)-3-hydroxy-cis-vacc-11-enoyl-[acyl-carrier protein] -> H2O + Trans-3-cis-11-vacceoyl-[acyl-carrier protein]  (cytosol)
   Genes: WP_093473378.1 or WP_093473863.1

56. Enoyl-[acyl-carrier-protein] reductase (NADH) (n-C18:1) (EAR181x), EC 1.3.1.9
   H+ + Nicotinamide adenine dinucleotide - reduced + Trans-3-cis-11-vacceoyl-[acyl-carrier protein] -> Nicotinamide adenine dinucleotide + Cis-octadec-11-enoyl-[acyl-carrier protein] (n-C18:1)  (cytosol)
   Genes: WP_093475310.1 or WP_093476071.1

57. Enoyl-[acyl-carrier-protein] reductase (NADPH) (n-C18:1) (EAR181y), EC 1.3.1.10
   H+ + Nicotinamide adenine dinucleotide phosphate - reduced + Trans-3-cis-11-vacceoyl-[acyl-carrier protein] -> Nicotinamide adenine dinucleotide phosphate + Cis-octadec-11-enoyl-[acyl-carrier protein] (n-C18:1)  (cytosol)
   Genes: WP_093475310.1

58. Enoyl-[acyl-carrier-protein] reductase (NADPH) (n-C16:1) (EAR161y), EC 1.3.1.10
   H+ + Nicotinamide adenine dinucleotide phosphate - reduced + Trans-3-cis-9-palmitoleoyl-[acyl-carrier protein] -> Cis-hexadec-9-enoyl-[acyl-carrier protein] (n-C16:1) + Nicotinamide adenine dinucleotide phosphate  (cytosol)
   Genes: WP_093475310.1

59. Enoyl-[acyl-carrier-protein] reductase (NADPH) (n-C14:1) (EAR141y), EC 1.3.1.10
   H+ + Nicotinamide adenine dinucleotide phosphate - reduced + Trans-3-cis-7-myristoleoyl-[acyl-carrier protein] -> Nicotinamide adenine dinucleotide phosphate + Cis-tetradec-7-enoyl-[acyl-carrier protein] (n-C14:1)  (cytosol)
   Genes: WP_093475310.1

60. Enoyl-[acyl-carrier-protein] reductase (NADPH) (n-C12:1) (EAR121y), EC 1.3.1.10
   H+ + Nicotinamide adenine dinucleotide phosphate - reduced + Trans-3-cis-5-dodecenoyl-[acyl-carrier protein] -> Cis-dodec-5-enoyl-[acyl-carrier protein] (n-C12:1) + Nicotinamide adenine dinucleotide phosphate  (cytosol)
   Genes: WP_093475310.1

61. Enoyl-[acyl-carrier-protein] reductase (NADPH) (n-C8:0) (EAR80y), EC 2.3.1.86
   H+ + Nicotinamide adenine dinucleotide phosphate - reduced + Trans-Oct-2-enoyl-[acyl-carrier protein] -> Nicotinamide adenine dinucleotide phosphate + Octanoyl-ACP (n-C8:0ACP)  (cytosol)
   Genes: WP_093475310.1

62. Enoyl-[acyl-carrier-protein] reductase (NADPH) (n-C6:0) (EAR60y), EC 2.3.1.86
   H+ + Nicotinamide adenine dinucleotide phosphate - reduced + Trans-Hex-2-enoyl-[acyl-carrier protein] -> Hexanoyl-ACP (n-C6:0ACP) + Nicotinamide adenine dinucleotide phosphate  (cytosol)
   Genes: WP_093475310.1

63. Enoyl-[acyl-carrier-protein] reductase (NADPH) (n-C4:0) (EAR40y), EC 2.3.1.86
   But-2-enoyl-[acyl-carrier protein] + H+ + Nicotinamide adenine dinucleotide phosphate - reduced -> Butyryl-ACP (n-C4:0ACP) + Nicotinamide adenine dinucleotide phosphate  (cytosol)
   Genes: WP_093475310.1

64. D-alanine-D-alanine ligase (reversible) (ALAALAr), EC 6.3.2.4
   2 D-Alanine + ATP <-> ADP + D-Alanyl-D-alanine + H+ + Phosphate  (cytosol)
   Genes: WP_093474958.1

65. UDP-N-acetylmuramoyl-L-alanyl-D-glutamyl-meso-2,6-diaminopimeloyl-D-alanyl-D-alanine synthetase (UGMDDS), EC 6.3.2.10
   D-Alanyl-D-alanine + ATP + UDP-N-acetylmuramoyl-L-alanyl-D-gamma-glutamyl-meso-2,6-diaminopimelate -> ADP + H+ + Phosphate + UDP-N-acetylmuramoyl-L-alanyl-D-glutamyl-meso-2,6-diaminopimeloyl-D-alanyl-D-alanine  (cytosol)
   Genes: WP_093474943.1

66. Phospho-N-acetylmuramoyl-pentapeptide-transferase (meso-2,6-diaminopimelate) (PAPPT3), EC 2.7.8.13
   Undecaprenyl phosphate + UDP-N-acetylmuramoyl-L-alanyl-D-glutamyl-meso-2,6-diaminopimeloyl-D-alanyl-D-alanine -> Undecaprenyl-diphospho-N-acetylmuramoyl-L-alanyl-D-glutamyl-meso-2,6-diaminopimeloyl-D-alanyl-D-alanine + UMP  (cytosol)
   Genes: WP_093474946.1

67. UDP-N-acetylglucosamine-N-acetylmuramyl-(pentapeptide)pyrophosphoryl-undecaprenol N-acetylglucosamine transferase (UAGPT3), EC 2.4.1.227
   UDP-N-acetyl-D-glucosamine + Undecaprenyl-diphospho-N-acetylmuramoyl-L-alanyl-D-glutamyl-meso-2,6-diaminopimeloyl-D-alanyl-D-alanine -> H+ + Undecaprenyl-diphospho-N-acetylmuramoyl-(N-acetylglucosamine)-L-ala-D-glu-meso-2,6-diaminopimeloyl-D-ala-D-ala + UDP  (cytosol)
   Genes: WP_093474955.1

68. Fatty-acid-CoA ligase (decanoate transport via vectoral Co-A coupling) (FACOAL100t2pp)
   ATP [cytosol] + Coenzyme A [cytosol] + Decanoate (n-C10:0) [periplasm] + H+ [periplasm] -> AMP [cytosol] + Decanoyl-CoA (n-C10:0CoA) [cytosol] + H+ [cytosol] + Diphosphate [cytosol]
   Genes: WP_093472403.1 or WP_093473866.1 or WP_093475390.1 or WP_093475393.1 or WP_093478417.1

69. Fatty-acid-CoA thioesterase (decanoate) (FACOAE100), EC 3.1.2.2
   Decanoyl-CoA (n-C10:0CoA) + H2O -> Coenzyme A + Decanoate (n-C10:0) + H+  (cytosol)
   Genes: WP_093473487.1

70. Fatty-acid-CoA ligase (dodecanoate transport via vectoral Co-A coupling) (FACOAL120t2pp)
   ATP [cytosol] + Coenzyme A [cytosol] + Dodecanoate (n-C12:0) [periplasm] + H+ [periplasm] -> AMP [cytosol] + Dodecanoyl-CoA (n-C12:0CoA) [cytosol] + H+ [cytosol] + Diphosphate [cytosol]
   Genes: WP_093472403.1 or WP_093473866.1 or WP_093475390.1 or WP_093475393.1 or WP_093478417.1

71. Fatty-acid-CoA thioesterase (dodecanoate) (FACOAE120), EC 3.1.2.2
   Dodecanoyl-CoA (n-C12:0CoA) + H2O -> Coenzyme A + Dodecanoate (n-C12:0) + H+  (cytosol)
   Genes: WP_093473487.1

72. Fatty-acid-CoA ligase (tetradecanoate transport via vectoral Co-A coupling) (FACOAL140t2pp)
   ATP [cytosol] + Coenzyme A [cytosol] + H+ [periplasm] + Tetradecanoate (n-C14:0) [periplasm] -> AMP [cytosol] + H+ [cytosol] + Diphosphate [cytosol] + Tetradecanoyl-CoA (n-C14:0CoA) [cytosol]
   Genes: WP_093472403.1 or WP_093473866.1 or WP_093475390.1 or WP_093475393.1 or WP_093478417.1

73. Fatty-acid-CoA thioesterase (tetradecanoate) (FACOAE140), EC 3.1.2.2
   H2O + Tetradecanoyl-CoA (n-C14:0CoA) -> Coenzyme A + H+ + Tetradecanoate (n-C14:0)  (cytosol)
   Genes: WP_093473487.1 or WP_093474489.1

74. Fatty-acid-CoA ligase (tetradecenoate transport via vectoral Co-A coupling) (FACOAL141t2pp)
   ATP [cytosol] + Coenzyme A [cytosol] + H+ [periplasm] + Tetradecenoate (n-C14:1) [periplasm] -> AMP [cytosol] + H+ [cytosol] + Diphosphate [cytosol] + Tetradecenoyl-CoA (n-C14:1CoA) [cytosol]
   Genes: WP_093472403.1 or WP_093473866.1 or WP_093478417.1

75. Fatty-acid-CoA thioesterase (tetradecenoate) (FACOAE141)
   H2O + Tetradecenoyl-CoA (n-C14:1CoA) -> Coenzyme A + H+ + Tetradecenoate (n-C14:1)  (cytosol)
   Genes: WP_093473487.1

76. Fatty-acid-CoA ligase (hexadecanoate transport via vectoral Co-A coupling) (FACOAL160t2pp)
   ATP [cytosol] + Coenzyme A [cytosol] + H+ [periplasm] + Hexadecanoate (n-C16:0) [periplasm] -> AMP [cytosol] + H+ [cytosol] + Palmitoyl-CoA (n-C16:0CoA) [cytosol] + Diphosphate [cytosol]
   Genes: WP_093472403.1 or WP_093473866.1 or WP_093475390.1 or WP_093475393.1 or WP_093478417.1

77. Fatty-acid-CoA thioesterase (hexadecanoate) (FACOAE160), EC 3.1.2.22
   H2O + Palmitoyl-CoA (n-C16:0CoA) -> Coenzyme A + H+ + Hexadecanoate (n-C16:0)  (cytosol)
   Genes: WP_093473487.1 or WP_093474489.1

78. Fatty-acid-CoA ligase (hexadecenoate transport via vectoral Co-A coupling) (FACOAL161t2pp)
   ATP [cytosol] + Coenzyme A [cytosol] + H+ [periplasm] + Hexadecenoate (n-C16:1) [periplasm] -> AMP [cytosol] + H+ [cytosol] + Hexadecenoyl-CoA (n-C16:1CoA) [cytosol] + Diphosphate [cytosol]
   Genes: WP_093472403.1 or WP_093473866.1 or WP_093478417.1

79. Fatty-acid-CoA thioesterase (hexadecenoate) (FACOAE161)
   H2O + Hexadecenoyl-CoA (n-C16:1CoA) -> Coenzyme A + H+ + Hexadecenoate (n-C16:1)  (cytosol)
   Genes: WP_093473487.1 or WP_093474489.1

80. Fatty-acid-CoA ligase (octadecanoate transport via vectoral Co-A coupling) (FACOAL180t2pp)
   ATP [cytosol] + Coenzyme A [cytosol] + H+ [periplasm] + Octadecanoate (n-C18:0) [periplasm] -> AMP [cytosol] + H+ [cytosol] + Diphosphate [cytosol] + Stearoyl-CoA (n-C18:0CoA) [cytosol]
   Genes: WP_093472403.1 or WP_093473866.1 or WP_093478417.1

81. Fatty-acid-CoA thioesterase (octadecanoate) (FACOAE180), EC 3.1.2.2
   H2O + Stearoyl-CoA (n-C18:0CoA) -> Coenzyme A + H+ + Octadecanoate (n-C18:0)  (cytosol)
   Genes: WP_093473487.1

82. Fatty-acid-CoA ligase (octadecenoate transport via vectoral Co-A coupling) (FACOAL181t2pp)
   ATP [cytosol] + Coenzyme A [cytosol] + H+ [periplasm] + Octadecenoate (n-C18:1) [periplasm] -> AMP [cytosol] + H+ [cytosol] + Octadecenoyl-CoA (n-C18:1CoA) [cytosol] + Diphosphate [cytosol]
   Genes: WP_093472403.1 or WP_093473866.1 or WP_093478417.1

83. Fatty-acid-CoA thioesterase (octadecenoate) (FACOAE181)
   H2O + Octadecenoyl-CoA (n-C18:1CoA) -> Coenzyme A + H+ + Octadecenoate (n-C18:1)  (cytosol)
   Genes: WP_093473487.1

84. Fatty-acid-CoA ligase (hexanoate transport via vectoral Co-A coupling) (FACOAL60t2pp)
   ATP [cytosol] + Coenzyme A [cytosol] + H+ [periplasm] + Hexanoate (n-C6:0) [periplasm] -> AMP [cytosol] + H+ [cytosol] + Hexanoyl-CoA (n-C6:0CoA) [cytosol] + Diphosphate [cytosol]
   Genes: WP_093472403.1 or WP_093473866.1 or WP_093475390.1 or WP_093475393.1 or WP_093478417.1

85. Fatty-acid-CoA thioesterase (hexanoate) (FACOAE60)
   H2O + Hexanoyl-CoA (n-C6:0CoA) -> Coenzyme A + H+ + Hexanoate (n-C6:0)  (cytosol)
   Genes: WP_093473487.1

86. Fatty-acid-CoA ligase (octanoate transport via vectoral Co-A coupling) (FACOAL80t2pp)
   ATP [cytosol] + Coenzyme A [cytosol] + H+ [periplasm] + Octanoate (n-C8:0) [periplasm] -> AMP [cytosol] + H+ [cytosol] + Octanoyl-CoA (n-C8:0CoA) [cytosol] + Diphosphate [cytosol]
   Genes: WP_093472403.1 or WP_093473866.1 or WP_093475390.1 or WP_093475393.1 or WP_093478417.1

87. Fatty-acid-CoA thioesterase (octanoate) (FACOAE80)
   H2O + Octanoyl-CoA (n-C8:0CoA) -> Coenzyme A + H+ + Octanoate (n-C8:0)  (cytosol)
   Genes: WP_093473487.1

88. Glucosamine-1-phosphate N-acetyltransferase (G1PACT), EC 2.3.1.157
   Acetyl-CoA + D-Glucosamine 1-phosphate -> N-Acetyl-D-glucosamine 1-phosphate + Coenzyme A + H+  (cytosol)
   Genes: WP_093472748.1 or WP_093474579.1

89. UDP-N-acetylglucosamine diphosphorylase (UAGDP), EC 2.7.7.23
   N-Acetyl-D-glucosamine 1-phosphate + H+ + UTP -> Diphosphate + UDP-N-acetyl-D-glucosamine  (cytosol)
   Genes: WP_093472748.1 or WP_093474579.1

90. UDP-N-acetylglucosamine 1-carboxyvinyltransferase (UAGCVT), EC 2.5.1.7
   Phosphoenolpyruvate + UDP-N-acetyl-D-glucosamine -> Phosphate + UDP-N-acetyl-3-O-(1-carboxyvinyl)-D-glucosamine  (cytosol)
   Genes: WP_093471169.1

91. UDP-N-acetylenolpyruvoylglucosamine reductase (UAPGR), EC 1.3.1.98
   H+ + Nicotinamide adenine dinucleotide phosphate - reduced + UDP-N-acetyl-3-O-(1-carboxyvinyl)-D-glucosamine -> Nicotinamide adenine dinucleotide phosphate + UDP-N-acetylmuramate  (cytosol)
   Genes: WP_093473955.1

92. UDP-N-acetylmuramoyl-L-alanine synthetase (UAMAS), EC 6.3.2.8
   L-Alanine + ATP + UDP-N-acetylmuramate -> ADP + H+ + Phosphate + UDP-N-acetylmuramoyl-L-alanine  (cytosol)
   Genes: WP_093475165.1

93. UDP-N-acetylmuramoyl-L-alanyl-D-glutamate synthetase (UAMAGS), EC 6.3.2.9
   ATP + D-Glutamate + UDP-N-acetylmuramoyl-L-alanine -> ADP + H+ + Phosphate + UDP-N-acetylmuramoyl-L-alanyl-D-glutamate  (cytosol)
   Genes: WP_093474949.1

94. UDP-N-acetylmuramoyl-L-alanyl-D-glutamyl-meso-2,6-diaminopimelate synthetase (UAAGDS), EC 6.3.2.13
   Meso-2,6-Diaminoheptanedioate + ATP + UDP-N-acetylmuramoyl-L-alanyl-D-glutamate -> ADP + H+ + Phosphate + UDP-N-acetylmuramoyl-L-alanyl-D-gamma-glutamyl-meso-2,6-diaminopimelate  (cytosol)
   Genes: WP_093474940.1

95. UTP-glucose-1-phosphate uridylyltransferase (irreversible) (GALUi), EC 2.7.7.9
   D-Glucose 1-phosphate + H+ + UTP -> Diphosphate + UDPglucose  (cytosol)
   Genes: WP_093472748.1 or WP_093476987.1

96. UDPglucose 6-dehydrogenase (UDPGD), EC 1.1.1.22
   H2O + 2 Nicotinamide adenine dinucleotide + UDPglucose -> 3 H+ + 2 Nicotinamide adenine dinucleotide - reduced + UDP-D-glucuronate  (cytosol)
   Genes: WP_093473093.1 or WP_093477028.1

97. GDP-mannose mannosyl hydrolase (GDPMNH)
   GDP-D-mannose + H2O -> GDP + H+ + D-Mannose  (cytosol)

98. Glutamine-fructose-6-phosphate transaminase (GF6PTA), EC 2.6.1.16
   D-Fructose 6-phosphate + L-Glutamine -> D-Glucosamine 6-phosphate + L-Glutamate  (cytosol)
   Genes: WP_093471818.1

99. Phosphoglucosamine mutase (PGAMT), EC 5.4.2.10
   D-Glucosamine 1-phosphate <-> D-Glucosamine 6-phosphate  (cytosol)
   Genes: WP_093477890.1

100. Glutamate racemase (GLUR), EC 5.1.1.3
   D-Glutamate <-> L-Glutamate  (cytosol)
   Genes: WP_093472321.1

101. Myo-inositol 1-phosphatase (MI1PP), EC 3.1.3.25
   H2O + 1D-myo-Inositol 1-phosphate -> Myo-Inositol + Phosphate  (cytosol)
   Genes: WP_093474828.1

102. Undecaprenyl-diphosphatase (UDCPDP)
   H2O + Undecaprenyl diphosphate -> H+ + Phosphate + Undecaprenyl phosphate  (cytosol)
   Genes: WP_093474314.1

103. Undecaprenyl phosphate 4-amino-4-deoxy L-arabinose synthase (UPLA4NT)
   Undecaprenyl phosphate + Uridine 5''-diphospho-{beta}-4-deoxy-4-amino-L-arabinose -> Undecaprenyl phosphate-4-amino-4-deoxy-L-arabinose + UDP  (cytosol)
   Genes: WP_093479069.1

104. Undecaprenyl-diphosphatase (periplasm) (UDCPDPex)
   H2O + Undecaprenyl diphosphate -> H+ + Phosphate + Undecaprenyl phosphate  (extracellular space)
   Genes: WP_093474314.1

Genes: WP_093473378.1, WP_093473863.1, WP_093471869.1, WP_093472034.1, WP_093473521.1, WP_093473976.1, WP_093475987.1, WP_093476139.1, WP_093473861.1, WP_093473982.1, WP_093475399.1, WP_093474958.1, WP_093475310.1, WP_093476071.1, WP_093473487.1, WP_093474489.1, WP_093472403.1, WP_093473866.1, WP_093475390.1, WP_093475393.1, WP_093478417.1, WP_093472748.1, WP_093474579.1, WP_093476987.1, WP_093471818.1, WP_093472321.1, WP_093474828.1, WP_093474946.1, WP_093477890.1, WP_093474940.1, WP_093471169.1, WP_093474955.1, WP_093474949.1, WP_093475165.1, WP_093473955.1, WP_093474314.1, WP_093473093.1, WP_093477028.1, WP_093474943.1, WP_093479069.1